Organism: Flavobacterium hydrocarbonoxydans. Proteins placed by automatic annotation (unreviewed entries).

Sub-pathway: 2-amino-4-hydroxy-6-hydroxymethyl-7,8-dihydropteridine diphosphate from 7,8-dihydroneopterin triphosphate
Step 3 of 4: dihydroneopterin aldolase (EC 4.1.2.25). Genes: folB (GON26_05380, A0A6I4NIK7)
  7,8-dihydroneopterin = 6-hydroxymethyl-7,8-dihydropterin + glycolaldehyde [RHEA:10540]

Sub-pathway: 7,8-dihydrofolate from 2-amino-4-hydroxy-6-hydroxymethyl-7,8-dihydropteridine diphosphate and 4-aminobenzoate
Step 1 of 2: dihydropteroate synthase (EC 2.5.1.15). Genes: folP (GON26_00615, A0A6I4NF73)
  (7,8-dihydropterin-6-yl)methyl diphosphate + 4-aminobenzoate = 7,8-dihydropteroate + diphosphate [RHEA:19949]

Sub-pathway: 5,6,7,8-tetrahydrofolate from 7,8-dihydrofolate
Step 1 of 1: dihydrofolate reductase (EC 1.5.1.3). Genes: GON26_15365 (A0A6I4NMW7)
  (6S)-5,6,7,8-tetrahydrofolate + NADP(+) = 7,8-dihydrofolate + NADPH + H(+) [RHEA:15009]

Not placed at a step:
Other members. Genes: folK (GON26_14400, A0A6I4NMC3)

Pathway: tetrahydrofolate biosynthesis (cofactor biosynthesis) in Flavobacterium hydrocarbonoxydans.
